1-deoxy-D-xylulose 5-phosphate biosynthesis in Paraburkholderia sediminicola

Class: Metabolic intermediate biosynthesis. Proteins placed by automatic annotation (unreviewed entries).

Sub-pathway: 1-deoxy-D-xylulose 5-phosphate from D-glyceraldehyde 3-phosphate and pyruvate
Step 1 of 1: 1-deoxy-D-xylulose-5-phosphate synthase (EC 2.2.1.7). Genes: dxs (LMG24238_01575, A0A6J5A8S7)
  D-glyceraldehyde 3-phosphate + pyruvate + H(+) = 1-deoxy-D-xylulose 5-phosphate + CO2 [RHEA:12605]
